Isoleucine, leucine, valine biosynthesis in Haliangium ochraceum DSM 14365

Genome GCF_000024805.1 (Myxococcota); 8 of 11 orthologous groups present.

- IlvA, Threonine deaminase (COG1171; EC 4.3.1.19): HOCH_RS12220 (WP_012827643.1, 322 aa), HOCH_RS17130 (WP_012828593.1, 338 aa), HOCH_RS20360 (WP_012829222.1, 333 aa)
  L-threonine = 2-oxobutanoate + NH4(+)
- IlvB, Acetolactate synthase large subunit (COG0028; EC 2.2.1.6): HOCH_RS08540 (WP_012826918.1, 559 aa), HOCH_RS10285 (WP_012827257.1, 588 aa), HOCH_RS26265 (WP_012830367.1, 547 aa)
  2 pyruvate + H(+) = (2S)-2-acetolactate + CO2
- IlvD, Dihydroxyacid dehydratase (COG0129; EC 4.2.1.9): HOCH_RS21880 (WP_012829522.1, 650 aa)
  (2R)-2,3-dihydroxy-3-methylbutanoate = 3-methyl-2-oxobutanoate + H2O
- LeuA, Isopropylmalate synthase (COG0119; EC 2.3.3.13): HOCH_RS00640 (WP_012825392.1, 424 aa), HOCH_RS17625 (WP_012828693.1, 314 aa), HOCH_RS22130 (WP_012829571.1, 429 aa), HOCH_RS34870 (WP_012826285.1, 311 aa)
  3-methyl-2-oxobutanoate + acetyl-CoA + H2O = (2S)-2-isopropylmalate + CoA + H(+)
- LeuC, 3-isopropylmalate dehydratase large subunit (COG0065; EC 4.2.1.33): HOCH_RS00860 (WP_012825434.1, 659 aa), HOCH_RS22135 (WP_012829572.1, 419 aa)
  (2R,3S)-3-isopropylmalate = (2S)-2-isopropylmalate
- LeuD, 3-isopropylmalate dehydratase small subunit (COG0066; EC 4.2.1.33): HOCH_RS00860 (WP_012825434.1, 659 aa), HOCH_RS22140 (WP_012829573.1, 168 aa)
  (2R,3S)-3-isopropylmalate = (2S)-2-isopropylmalate
- IlvE, Branched-chain amino acid aminotransferase (COG0115; EC 2.6.1.42): HOCH_RS05240 (WP_012826287.1, 294 aa), HOCH_RS14830 (WP_012828139.1, 317 aa), HOCH_RS16495 (WP_012828469.1, 291 aa), HOCH_RS17085 (WP_012828584.1, 288 aa), HOCH_RS30570 (WP_012831218.1, 318 aa), HOCH_RS32465 (WP_012831596.1, 372 aa)
  L-leucine + 2-oxoglutarate = 4-methyl-2-oxopentanoate + L-glutamate
- AspB, Alanine aminotransferase (COG0436; EC 2.6.1.2): HOCH_RS01910 (WP_012825642.1, 411 aa), HOCH_RS08630 (WP_012826936.1, 446 aa), HOCH_RS10405 (WP_053333026.1, 408 aa), HOCH_RS12315 (WP_012827663.1, 389 aa), HOCH_RS22750 (WP_012829690.1, 398 aa), HOCH_RS24620 (WP_012830049.1, 404 aa), HOCH_RS27480 (WP_012830605.1, 397 aa)
  L-alanine + 2-oxoglutarate = pyruvate + L-glutamate
Not found in this genome: IlvH (COG0440), IlvC (COG0059), TyrB (COG1448)
